Pathway: Starch and sucrose metabolism - Fructilactobacillus ixorae
KEGG pathway fix00500
Organism: Fructilactobacillus ixorae (Prokaryotes > Bacteria > Bacilli > Fructilactobacillus)
The steps and any description are KEGG's general ones. This genome's genes are matched to them by orthology.
Class: Metabolism > Carbohydrate metabolism

Reactions
  D-Glucose 1-phosphate => UDP-glucose. UTP + D-Glucose 1-phosphate <=> Diphosphate + UDP-glucose (R00289, EC 2.7.7.9). Catalysed by UTP--glucose-1-phosphate uridylyltransferase: galU (M8332_00475).
  D-Glucose 1-phosphate <=> D-Glucose 6-phosphate (R08639, EC 5.4.2.2). Catalysed by phosphoglucomutase: M8332_00650.
  D-Glucose => D-Glucose 6-phosphate. ATP + D-Glucose <=> ADP + D-Glucose 6-phosphate (R00299, EC 2.7.1.2). Catalysed by glucokinase: M8332_03200.
  D-Glucose 6-phosphate <=> D-Fructose 6-phosphate (R00771, EC 5.3.1.9). Catalysed by glucose-6-phosphate isomerase: M8332_02260.
  Sucrose => D-Glucose + D-Fructose. Sucrose + H2O <=> D-Fructose + D-Glucose (R00801, EC 3.2.1.26). Catalysed by beta-fructofuranosidase: M8332_00380.
  D-Fructose => D-Fructose 6-phosphate. ATP + D-Fructose <=> ADP + D-Fructose 6-phosphate (R00760, EC 2.7.1.4). Catalysed by fructokinase: M8332_02255.
  Sucrose 6-phosphate => D-Fructose + D-Glucose 6-phosphate. Sucrose 6-phosphate + H2O <=> D-Fructose + D-Glucose 6-phosphate (R03921, EC 3.2.1.26). Catalysed by beta-fructofuranosidase: M8332_00380.
  Sucrose => D-Fructose + Dextran. Sucrose + Dextran <=> D-Fructose + Dextran (R02120, EC 2.4.1.5). Catalysed by dextransucrase: M8332_00450.
